# Pathways in cancer - Petaurus breviceps papuanus (sugar glider) (part 2 of 2)
KEGG pathway pbrv05200
Organism: Petaurus breviceps papuanus (sugar glider) (Eukaryotes > Animals > Mammals > other Metatheria)
Genes are placed on KEGG's reference pathway by orthology. The organism may not use every step.

## Genes
AKT3 (138143237): (RefSeq) RAC-gamma serine\/threonine-protein kinase [K04456; EC 2.7.11.1]
AKT2 (138154252): (RefSeq) RAC-beta serine\/threonine-protein kinase [K04456; EC 2.7.11.1]
AKT1 (138173755): (RefSeq) RAC-alpha serine\/threonine-protein kinase isoform X1 [K04456; EC 2.7.11.1]
MECOM (138157761): [histone H3]-lysine9 N-methyltransferase (ecotropic virus integration site 1 protein) [K04462; EC 2.1.1.367]
CHUK (138148571): (RefSeq) inhibitor of nuclear factor kappa-B kinase subunit alpha isoform X1 [K04467; EC 2.7.11.10]
NFKB2 (138168347): nuclear factor of kappa light polypeptide gene enhancer in B-cells 2 [K04469]
RAD51 (138175398): DNA repair protein RAD51 [K04482]
TCF7L1 (138144487): transcription factor 7-like 1 [K04490]
TCF7L2 (138169488): transcription factor 7-like 2 [K04491]
LEF1 (138166424): lymphoid enhancer-binding factor 1 [K04492]
CTBP1 (138148668): C-terminal binding protein [K04496; EC 1.1.1.428]
CTBP2 (138172134): C-terminal binding protein [K04496; EC 1.1.1.428]
EP300 (138173026): E1A/CREB-binding protein [K04498; EC 2.3.1.48]
CREBBP (138175958): E1A/CREB-binding protein [K04498; EC 2.3.1.48]
SMAD2 (138174390): mothers against decapentaplegic homolog 2 [K04500]
SMAD4 (138173929): mothers against decapentaplegic homolog 4 [K04501]
CCND1 (138144947): G1/S-specific cyclin-D1 [K04503]
PPARD (138150115): peroxisome proliferator-activated receptor delta [K04504]
RHOA (138167109): Ras homolog gene family, member A [K04513]
138169606: Ras homolog gene family, member A [K04513]
ROCK1 (138170431): (RefSeq) rho-associated protein kinase 1 isoform X1 [K04514; EC 2.7.11.39]
CAMK2G (138146407): (RefSeq) calcium\/calmodulin-dependent protein kinase type II subunit gamma isoform X1 [K04515; EC 2.7.11.17]
CAMK2B (138148979): (RefSeq) calcium\/calmodulin-dependent protein kinase type II subunit beta [K04515; EC 2.7.11.17]
CAMK2D (138166947): (RefSeq) calcium\/calmodulin-dependent protein kinase type II subunit delta isoform X1 [K04515; EC 2.7.11.17]
CAMK2A (138172775): (RefSeq) calcium\/calmodulin-dependent protein kinase type II subunit alpha isoform X1 [K04515; EC 2.7.11.17]
GNB1 (138154634): guanine nucleotide-binding protein G(I)/G(S)/G(T) subunit beta-1 [K04536]
GNB5 (138169004): guanine nucleotide-binding protein subunit beta-5 [K04539]
GNG3 (138144681): guanine nucleotide-binding protein G(I)/G(S)/G(O) subunit gamma-3 [K04540]
GNG4 (138143601): guanine nucleotide-binding protein G(I)/G(S)/G(O) subunit gamma-4 [K04541]
GNG5 (138166177): guanine nucleotide-binding protein G(I)/G(S)/G(O) subunit gamma-5 [K04542]
GNG7 (138152994): guanine nucleotide-binding protein G(I)/G(S)/G(O) subunit gamma-7 [K04543]
GNG8 (138161974): guanine nucleotide-binding protein G(I)/G(S)/G(O) subunit gamma-8 [K04544]
GNG10 (138158949): guanine nucleotide-binding protein G(I)/G(S)/G(O) subunit gamma-10 [K04545]
138158300: guanine nucleotide-binding protein G(I)/G(S)/G(O) subunit gamma-11 [K04546]
GNG13 (138177362): guanine nucleotide-binding protein G(I)/G(S)/G(O) subunit gamma-13 [K04547]
GNGT1 (138158487): guanine nucleotide-binding protein G(T) subunit gamma-T1 [K04548]
GNGT2 (138143162): guanine nucleotide-binding protein G(I)/G(S)/G(O) subunit gamma-T2 [K04549]
BCL2L1 (138150445): Bcl-2-like 1 (apoptosis regulator Bcl-X) [K04570]
GNAI3 (138162902): guanine nucleotide-binding protein G(i) subunit alpha [K04630]
GNAI2 (138167068): guanine nucleotide-binding protein G(i) subunit alpha [K04630]
138175881: guanine nucleotide-binding protein G(i) subunit alpha [K04630]
138176031: guanine nucleotide-binding protein G(i) subunit alpha [K04630]
GNAS (138149458): guanine nucleotide-binding protein G(s) subunit alpha [K04632]
138175163: guanine nucleotide-binding protein G(q) subunit alpha [K04634]
GNA11 (138174016): guanine nucleotide-binding protein subunit alpha-11 [K04635]
GNA13 (138152603): guanine nucleotide-binding protein subunit alpha-13 [K04639]
TGFBR1 (138175346): (RefSeq) TGF-beta receptor type-1 isoform X1 [K04674; EC 2.7.11.30]
SP1 (138171648): transcription factor Sp1 [K04684]
138160779: cyclin-dependent kinase inhibitor 2B [K04685]
IFNG (138156419): interferon gamma [K04687]
RPS6KB1 (138153771): (RefSeq) ribosomal protein S6 kinase beta-1 isoform X1 [K04688; EC 2.7.11.1]
138161665: ribosomal protein S6 kinase beta-2 [K04688; EC 2.7.11.1]
138161684: ribosomal protein S6 kinase beta-2 [K04688; EC 2.7.11.1]
STAT3 (138145962): signal transducer and activator of transcription 3 [K04692]
PIM1 (138150146): (RefSeq) serine\/threonine-protein kinase pim-1 [K04702; EC 2.7.11.1]
CBL (138145030): E3 ubiquitin-protein ligase CBL [K04707; EC 2.3.2.27]
XIAP (138150635): E3 ubiquitin-protein ligase XIAP [K04725; EC 2.3.2.27]
BID (138165905): BH3 interacting domain death agonist [K04726]
NFKBIA (138156812): NF-kappa-B inhibitor alpha [K04734]
RELA (138144857): transcription factor p65 [K04735]
IL3RA (138149695): interleukin 3 receptor alpha [K04737]
CSF2RB (138156640): cytokine receptor common subunit beta [K04738]
IL6R (138153681): interleukin 6 receptor [K05055]
IL6ST (138167520): interleukin 6 signal transducer [K05060]
CSF3R (138146213): granulocyte colony-stimulating factor receptor [K05061]
IL12RB1 (138142966): interleukin 12 receptor beta-1 [K05063]
CSF2RA (138149698): granulocyte-macrophage colony-stimulating factor receptor alpha [K05066]
IL5RA (138158420): interleukin 5 receptor alpha [K05067]
IL2RA (138165877): interleukin 2 receptor alpha [K05068]
IL2RB (138156712): interleukin 2 receptor beta [K05069]
IL2RG (138177811): interleukin 2 receptor gamma [K05070]
IL4R (138143010): interleukin 4 receptor [K05071]
IL7R (138167370): interleukin 7 receptor [K05072]
IL15RA (138165878): interleukin 15 receptor alpha [K05074]
IL13RA1 (138143930): interleukin 13 receptor alpha-1 [K05076]
EPOR (138157570): erythropoietin receptor [K05079]
ERBB2 (138150811): (RefSeq) receptor tyrosine-protein kinase erbB-2 [K05083; EC 2.7.10.1]
IGF1R (138169220): (RefSeq) insulin-like growth factor 1 receptor [K05087; EC 2.7.10.1]
PDGFRB (138172874): (RefSeq) platelet-derived growth factor receptor beta [K05089; EC 2.7.10.1]
CSF1R (138172778): (RefSeq) macrophage colony-stimulating factor 1 receptor [K05090; EC 2.7.10.1]
KIT (138175016): (RefSeq) mast\/stem cell growth factor receptor Kit isoform X1 [K05091; EC 2.7.10.1]
FLT3 (138154692): (RefSeq) receptor-type tyrosine-protein kinase FLT3 isoform X1 [K05092; EC 2.7.10.1]
FGFR2 (138169564): (RefSeq) fibroblast growth factor receptor 2 isoform X1 [K05093; EC 2.7.10.1]
FGFR3 (138148491): (RefSeq) fibroblast growth factor receptor 3 isoform X1 [K05094; EC 2.7.10.1]
FGFR4 (138153574): (RefSeq) fibroblast growth factor receptor 4 isoform X1 [K05095; EC 2.7.10.1]
FLT4 (138153564): (RefSeq) vascular endothelial growth factor receptor 3 [K05097; EC 2.7.10.1]
MET (138176289): (RefSeq) hepatocyte growth factor receptor [K05099; EC 2.7.10.1]
ALK (138149165): (RefSeq) ALK tyrosine kinase receptor [K05119; EC 2.7.10.1]
RET (138146448): (RefSeq) LOW QUALITY PROTEIN: proto-oncogene tyrosine-protein kinase receptor Ret [K05126; EC 2.7.10.1]
IFNAR1 (138151444): interferon receptor 1 [K05130]
IL10RB (138151443): interferon receptor 2 [K05131]
IFNGR1 (138153094): interferon gamma receptor 1 [K05132]
IFNGR2 (138151446): interferon gamma receptor 2 [K05133]
IL6 (138161797): interleukin 6 [K05405]
IL12A (138157732): interleukin 12A [K05406]
138161236: interferon tau-2-like [K05414]
IL12B (138172713): interleukin 12B [K05425]
IL23A (138154667): interleukin 23 subunit alpha [K05426]
IL5 (138173681): interleukin 5 [K05428]
IL2 (138174507): interleukin 2 [K05429]
IL4 (138173679): interleukin 4 [K05430]
IL7 (138170676): interleukin 7 [K05431]
IL15 (138175106): interleukin 15 [K05433]
IL13 (138173696): interleukin 13 [K05435]
EPO (138142154): erythropoietin [K05437]
VEGFC (138167677): vascular endothelial growth factor C/D [K05449]
VEGFD (138171224): vascular endothelial growth factor C/D [K05449]
FLT3LG (138173334): fms-related tyrosine kinase 3 ligand [K05454]
IGF1 (138166749): insulin-like growth factor 1 [K05459]
KITLG (138166669): KIT ligand [K05461]
LAMC1 (138150982): laminin, gamma 1 [K05635]
LAMB1 (138176255): laminin, beta 1 [K05636]
LAMA2 (138153300): laminin, alpha 1/2 [K05637]
LAMA1 (138170386): laminin, alpha 1/2 [K05637]
NFE2L2 (138146533): nuclear factor erythroid 2-related factor 2 [K05638]
CDH1 (138159283): cadherin 1, type 1, E-cadherin [K05689]
CTNNA2 (138144559): catenin alpha [K05691]
CTNNA3 (138172197): catenin alpha [K05691]
CTNNA1 (138174126): catenin alpha [K05691]
FN1 (138151655): fibronectin 1 [K05717]
ITGB1 (138159995): integrin beta 1 [K05719]
PTK2 (138155932): (RefSeq) focal adhesion kinase 1 isoform X1 [K05725; EC 2.7.10.2]
PLCB4 (138144117): phosphatidylinositol phospholipase C, beta [K05858; EC 3.1.4.11]
PLCB1 (138144134): phosphatidylinositol phospholipase C, beta [K05858; EC 3.1.4.11]
PLCB3 (138144804): phosphatidylinositol phospholipase C, beta [K05858; EC 3.1.4.11]
138164108: phosphatidylinositol phospholipase C, beta [K05858; EC 3.1.4.11]
PLCB2 (138175384): phosphatidylinositol phospholipase C, beta [K05858; EC 3.1.4.11]
PLCG2 (138149213): phosphatidylinositol phospholipase C, gamma-2 [K05859; EC 3.1.4.11]
DLL1 (138147836): delta [K06051]
DLL3 (138154082): delta [K06051]
DLL4 (138175406): delta [K06051]
JAG1 (138151864): jagged-1 [K06052]
HES4 (138154430): hairy and enhancer of split 1 [K06054]
HES1 (138157642): hairy and enhancer of split 1 [K06054]
138154486: transcription factor HES-5-like [K06055]
HDAC1 (138146309): histone deacetylase 1/2 [K06067; EC 3.5.1.98]
HDAC2 (138152921): histone deacetylase 1/2 [K06067; EC 3.5.1.98]
PTCH1 (138161156): patched 1 [K06225]
SMO (138160586): smoothened [K06226]
SUFU (138169416): suppressor of fused [K06229]
GLI3 (138158260): zinc finger protein GLI3 [K06230]
HHIP (138175125): hedgehog interacting protein [K06231]
COL4A2 (138165774): collagen type IV alpha [K06237]
COL4A1 (138165775): collagen type IV alpha [K06237]
COL4A5 (138170965): collagen type IV alpha [K06237]
COL4A4 (138174349): collagen type IV alpha [K06237]
COL4A3 (138174351): collagen type IV alpha [K06237]
LAMA5 (138149487): laminin, alpha 3/5 [K06240]
LAMA3 (138170457): laminin, alpha 3/5 [K06240]
LAMA4 (138152932): laminin, alpha 4 [K06241]
LAMB3 (138151255): laminin, beta 3 [K06244]
LAMB4 (138176258): laminin, beta 4 [K06245]
LAMC2 (138150983): laminin, gamma 2 [K06246]
LAMC3 (138147106): laminin, gamma 3 [K06247]
ITGA2B (138152399): integrin alpha 2B [K06476]
ITGA2 (138166833): integrin alpha 2 [K06481]
ITGA3 (138143179): integrin alpha 3 [K06482]
ITGA6 (138155058): integrin alpha 6 [K06485]
ITGAV (138143309): integrin alpha V [K06487]
RB1 (138142585): retinoblastoma-associated protein [K06618]
ABL1 (138147109): (RefSeq) tyrosine-protein kinase ABL1 isoform X1 [K06619; EC 2.7.10.2]
E2F3 (138164580): transcription factor E2F3 [K06620]
CDKN1B (138171949): cyclin-dependent kinase inhibitor 1B [K06624]
CDKN1A (138150135): cyclin-dependent kinase inhibitor 1A [K06625]
CCNE1 (138157104): G1/S-specific cyclin-E1 [K06626]
CCNE2 (138160099): G1/S-specific cyclin-E1 [K06626]
CCNA1 (138143435): cyclin-A [K06627]
CCNA2 (138174571): cyclin-A [K06627]
138153099: E3 ubiquitin-protein ligase Mdm2 [K06643; EC 2.3.2.27]
MDM2 (138155852): E3 ubiquitin-protein ligase Mdm2 [K06643; EC 2.3.2.27]
DCC (138172340): deleted in colorectal carcinoma [K06765]
138173606: deleted in colorectal carcinoma [K06765]
FOXO1 (138143406): forkhead box protein O1 [K07201]
MTOR (138154328): (RefSeq) serine\/threonine-protein kinase mTOR [K07203; EC 2.7.11.1]
IKBKB (138152084): (RefSeq) inhibitor of nuclear factor kappa-B kinase subunit beta isoform X1 [K07209; EC 2.7.11.10]
IKBKG (138142668): (RefSeq) NF-kappa-B essential modulator isoform X1 [K07210]
SLC2A1 (138146354): MFS transporter, SP family, solute carrier family 2 (facilitated glucose transporter), member 1 [K07299]
ARHGEF12 (138147550): Rho guanine nucleotide exchange factor 12 [K07532]
NRAS (138162824): GTPase NRas [K07828]
RALA (138158257): Ras-related protein Ral-A [K07834]
138169898: Ras-related protein Ral-A [K07834]
RALB (138145259): Ras-related protein Ral-B [K07835]
RAC2 (138156648): Ras-related C3 botulinum toxin substrate 2 [K07860]
RAC3 (138142914): Ras-related C3 botulinum toxin substrate 3 [K07861]
RASSF5 (138151205): Ras association domain-containing protein 5 [K08015]
ADCY1 (138166976): adenylate cyclase 1 [K08041; EC 4.6.1.1]
ADCY2 (138152866): adenylate cyclase 2 [K08042; EC 4.6.1.1]
ADCY3 (138149093): adenylate cyclase 3 [K08043; EC 4.6.1.1]
ADCY4 (138168944): adenylate cyclase 4 [K08044; EC 4.6.1.1]
ADCY5 (138143711): adenylate cyclase 5 [K08045; EC 4.6.1.1]
ADCY7 (138157069): adenylate cyclase 7 [K08047; EC 4.6.1.1]
ADCY8 (138156031): adenylate cyclase 8 [K08048; EC 4.6.1.1]
ADCY9 (138175939): adenylate cyclase 9 [K08049; EC 4.6.1.1]
HIF1A (138164334): hypoxia-inducible factor 1 alpha [K08268]
RUNX1 (138151469): runt-related transcription factor 1 [K08367]
LPAR5 (138171997): lysophosphatidic acid receptor 5 [K08390]
RXRA (138147059): retinoid X receptor alpha [K08524]
RXRB (138150051): retinoid X receptor beta [K08525]
RXRG (138166215): retinoid X receptor gamma [K08526]
RARA (138150785): retinoic acid receptor alpha [K08527]
RARB (138161696): retinoic acid receptor beta [K08528]
PPARG (138158043): peroxisome proliferator-activated receptor gamma [K08530]
ESR1 (138147278): estrogen receptor alpha [K08550]
138150581: estrogen receptor beta [K08551]
ESR2 (138164150): estrogen receptor beta [K08551]
AR (138170982): androgen receptor [K08557]
RALGDS (138147084): ral guanine nucleotide dissociation stimulator [K08732]
APPL1 (138158188): DCC-interacting protein 13 alpha [K08733]
MLH1 (138158213): DNA mismatch repair protein MLH1 [K08734]
MSH2 (138148812): DNA mismatch repair protein MSH2 [K08735]
MSH3 (138158795): DNA mismatch repair protein MSH3 [K08736]
MSH6 (138148816): DNA mismatch repair protein MSH6 [K08737]
138146538: cytochrome c-like [K08738]
RALBP1 (138170375): RalA-binding protein 1 [K08773]
TGFA (138146801): transforming growth factor, alpha [K08774]
BRCA2 (138155323): breast cancer 2 susceptibility protein [K08775]
DAPK3 (138160238): (RefSeq) death-associated protein kinase 3 isoform X1 [K08803; EC 2.7.11.1]
DAPK1 (138161143): (RefSeq) death-associated protein kinase 1 isoform X1 [K08803; EC 2.7.11.1]
DAPK2 (138169152): (RefSeq) death-associated protein kinase 2 isoform X1 [K08803; EC 2.7.11.1]
138176771: death-associated protein kinase 2-like [K08803; EC 2.7.11.1]
PIM2 (138177166): (RefSeq) serine\/threonine-protein kinase pim-2 [K08806; EC 2.7.11.1]
BCR (138167718): (RefSeq) LOW QUALITY PROTEIN: breakpoint cluster region protein [K08878; EC 2.7.11.1]
CEBPA (138157137): CCAAT/enhancer binding protein (C/EBP), alpha [K09055]
HEYL (138146259): hairy and enhancer of split related with YRPW motif [K09091]
HEY2 (138153356): hairy and enhancer of split related with YRPW motif [K09091]
HEY1 (138170679): hairy and enhancer of split related with YRPW motif [K09091]
EPAS1 (138148802): hypoxia-inducible factor 2 alpha [K09095]
ARNT (138162688): aryl hydrocarbon receptor nuclear translocator [K09097]
NCOA1 (138149091): nuclear receptor coactivator 1 [K09101; EC 2.3.1.48]
CCDC6 (138172177): coiled-coil domain-containing protein 6 [K09288]
NCOA4 (138145562): nuclear receptor coactivator 4 [K09289]
TPM3 (138153645): tropomyosin 3 [K09290]
TPR (138151007): nucleoprotein TPR [K09291]
TFG (138144033): protein TFG [K09292]
PAX8 (138160789): paired box protein 8 [K09293]
NKX3-1 (138145228): homeobox protein Nkx-3.1 [K09348]
E2F2 (138154613): transcription factor E2F2 [K09389]
SPI1 (138163902): transcription factor PU.1 [K09438]
MITF (138158132): microphthalmia-associated transcription factor [K09455]
HSP90B1 (138169823): heat shock protein 90kDa beta [K09487]
EGLN1 (138143634): hypoxia-inducible factor prolyl hydroxylase [K09592; EC 1.14.11.29]
138145011: hypoxia-inducible factor prolyl hydroxylase [K09592; EC 1.14.11.29]
EGLN2 (138154493): hypoxia-inducible factor prolyl hydroxylase [K09592; EC 1.14.11.29]
EGLN3 (138175501): hypoxia-inducible factor prolyl hydroxylase [K09592; EC 1.14.11.29]
AGT (138143655): angiotensinogen [K09821]
TRAF4 (138162527): TNF receptor-associated factor 4 [K09848]
TRAF5 (138177552): TNF receptor-associated factor 5 [K09849]
RASSF1 (138167053): Ras association domain-containing protein 1 [K09850]
138164129: interleukin 8 [K10030]
CXCL12 (138148540): C-X-C motif chemokine 12 [K10031]
RUNX1T1 (138160126): CBFA2/RNUX1 translocation partner 1 [K10053]
PML (138148504): E3 SUMO-protein ligase PML [K10054; EC 2.3.2.-]
ZBTB16 (138155107): zinc finger and BTB domain-containing protein 16 [K10055]
JUP (138145994): junction plakoglobin [K10056]
BBC3 (138161986): Bcl-2-binding component 3 [K10132]
DDB2 (138163891): DNA damage-binding protein 2 [K10140]
CCND2 (138171922): G1/S-specific cyclin-D2 [K10151]
CCND3 (138177232): G1/S-specific cyclin-D3 [K10152]
KEAP1 (138157479): kelch-like protein 19 [K10456]
ZBTB17 (138154285): zinc finger and BTB domain-containing protein 17 [K10500]
TERT (138152515): telomerase reverse transcriptase [K11126; EC 2.7.7.49]
138164896: tyrosine-protein kinase JAK1-like isoform X1 [K11217; EC 2.7.10.2]
138165128: tyrosine-protein kinase JAK1-like [K11217; EC 2.7.10.2]
JAK3 (138174549): (RefSeq) tyrosine-protein kinase JAK3 [K11218; EC 2.7.10.2]
STAT1 (138147613): signal transducer and activator of transcription 1 [K11220]
STAT2 (138154535): signal transducer and activator of transcription 2 [K11221]
STAT4 (138147612): signal transducer and activator of transcription 4 [K11222]
138145963: signal transducer and activator of transcription 5A [K11223]
138145964: signal transducer and activator of transcription 5B [K11224]
STAT6 (138154912): signal transducer and activator of transcription 6 [K11225]
NCOA3 (138149375): nuclear receptor coactivator 3 [K11256; EC 2.3.1.48]
PTGS2 (138151013): prostaglandin-endoperoxide synthase 2 [K11987; EC 1.14.99.1]
SHH (138158543): sonic hedgehog [K11988]
ARHGEF1 (138161884): Rho guanine nucleotide exchange factor 1 [K12330]
ARHGEF11 (138141955): Rho guanine nucleotide exchange factor 11 [K12331]
RASGRP2 (138144816): RAS guanyl-releasing protein 2 [K12361]
RASGRP3 (138149189): RAS guanyl-releasing protein 3 [K12362]
RASGRP4 (138154078): RAS guanyl-releasing protein 4 [K12363]
NOS2 (138162102): nitric-oxide synthase, inducible [K13241; EC 1.14.13.39]
TGFB1 (138153908): transforming growth factor beta-1 [K13375]
TGFB2 (138144641): transforming growth factor beta-2 [K13376]
TGFB3 (138164261): transforming growth factor beta-3 [K13377]
IGF2 (138176515): insulin-like growth factor 2 [K13769]
BAK1 (138150067): Bcl-2 homologous antagonist/killer [K14021]
ARNT2 (138169321): aryl hydrocarbon receptor nuclear translocator 2 [K15589]
138155104: baculoviral IAP repeat-containing protein 2-like isoform X1 [K16060]
BIRC7 (138149505): baculoviral IAP repeat-containing protein 7/8 [K16061]
BCL2L11 (138151966): Bcl-2-like protein 11 [K16341]
EDN1 (138171719): endothelin-1 [K16366]
GLI1 (138155045): zinc finger protein GLI1 [K16797]
GLI2 (138145258): zinc finger protein GLI2 [K16798]
VEGFB (138144798): vascular endothelial growth factor B [K16858]
PGF (138164422): placenta growth factor [K16859]
PDGFB (138173002): platelet-derived growth factor subunit B [K17386]
ROCK2 (138146817): (RefSeq) rho-associated protein kinase 2 isoform X1 [K17388; EC 2.7.11.39]
E2F1 (138153570): transcription factor E2F1 [K17454]
FGF1 (138172811): fibroblast growth factor 1 [K18496]
FGF2 (138174562): fibroblast growth factor 2 [K18497]
KIF7 (138169273): kinesin family member 7 [K18806]
PLEKHG5 (138154512): pleckstrin homology domain-containing family G member 5 [K19464]
PRKCB (138175800): (RefSeq) protein kinase C beta type isoform X1 [K19662; EC 2.7.11.13]
PRKCG (138173391): (RefSeq) protein kinase C gamma type [K19663; EC 2.7.11.13]
NOTCH2 (138162780): Notch 2 [K20994]
NOTCH3 (138160304): Notch 3 [K20995]
NOTCH4 (138150020): Notch 4 [K20996]
BMP2 (138141894): bone morphogenetic protein 2 [K21283]
138145445: bone morphogenetic protein 2 [K21283]
JAG2 (138156874): jagged-2 [K21635]
TXNRD3 (138158000): thioredoxin reductase (NADPH) [K22182; EC 1.8.1.9]
TXNRD1 (138169828): thioredoxin reductase (NADPH) [K22182; EC 1.8.1.9]
TXNRD2 (138171384): thioredoxin reductase (NADPH) [K22182; EC 1.8.1.9]
FGF23 (138171869): fibroblast growth factor 23 [K22428]
FGF21 (138173370): fibroblast growth factor 21 [K22429]
FGF19 (138144705): fibroblast growth factor 19 [K22603]
SMAD3 (138169096): mothers against decapentaplegic homolog 3 [K23605]
